Pyridoxine 5'-phosphate biosynthesis in Vibrio rumoiensis 1S-45

Class: Cofactor biosynthesis. Proteins placed by automatic annotation (unreviewed entries).

Sub-pathway: pyridoxine 5'-phosphate from D-erythrose 4-phosphate
Step 1 of 5: erythrose-4-phosphate dehydrogenase (EC 1.2.1.72). Genes: epd (A1QC_14425, A0A1E5E4K6)
  D-erythrose 4-phosphate + NAD(+) + H2O = 4-phospho-D-erythronate + NADH + 2 H(+) [RHEA:12056]
Step 2 of 5: 4-phosphoerythronate dehydrogenase (EC 1.1.1.290). Genes: pdxB (A1QC_11350, A0A1E5E0T8)
  4-phospho-D-erythronate + NAD(+) = (R)-3-hydroxy-2-oxo-4-phosphooxybutanoate + NADH + H(+) [RHEA:18829]
Step 3 of 5: phosphoserine transaminase (EC 2.6.1.52). Genes: serC (A1QC_07755, A0A1E5E2W3)
  O-phospho-L-serine + 2-oxoglutarate = 3-phosphooxypyruvate + L-glutamate [RHEA:14329]
  4-(phosphooxy)-L-threonine + 2-oxoglutarate = (R)-3-hydroxy-2-oxo-4-phosphooxybutanoate + L-glutamate [RHEA:16573]
Step 4 of 5: 4-hydroxythreonine-4-phosphate dehydrogenase (EC 1.1.1.262). Genes: pdxA (A1QC_12905, A0A1E5DZP1)
  4-(phosphooxy)-L-threonine + NAD(+) = 3-amino-2-oxopropyl phosphate + CO2 + NADH [RHEA:32275]
Step 5 of 5: pyridoxine 5'-phosphate synthase (EC 2.6.99.2). Genes: pdxJ (A1QC_14560, A0A1E5E4N8)
  3-amino-2-oxopropyl phosphate + 1-deoxy-D-xylulose 5-phosphate = pyridoxine 5'-phosphate + phosphate + 2 H2O + H(+) [RHEA:15265]
